Chorismate biosynthesis in Chryseobacterium soli

Class: Metabolic intermediate biosynthesis. Proteins placed by automatic annotation (unreviewed entries).

Sub-pathway: chorismate from D-erythrose 4-phosphate and phosphoenolpyruvate
Step 3 of 7: 3-dehydroquinate dehydratase (EC 4.2.1.10). Genes: aroQ (IW15_00370, A0A086AB77)
  3-dehydroquinate = 3-dehydroshikimate + H2O [RHEA:21096]
Step 5 of 7: shikimate kinase (EC 2.7.1.71). Genes: aroK (IW15_13725, A0A086A4Z2)
  shikimate + ATP = 3-phosphoshikimate + ADP + H(+) [RHEA:13121]
Step 6 of 7: 3-phosphoshikimate 1-carboxyvinyltransferase (EC 2.5.1.19). Genes: IW15_21945 (A0A085ZZQ2)
  3-phosphoshikimate + phosphoenolpyruvate = 5-O-(1-carboxyvinyl)-3-phosphoshikimate + phosphate [RHEA:21256]
Step 7 of 7: chorismate synthase (EC 4.2.3.5). Genes: aroC (IW15_20880, A0A086A0L2)
  5-O-(1-carboxyvinyl)-3-phosphoshikimate = chorismate + phosphate [RHEA:21020]
